Pathway: Biotin metabolism - Paraburkholderia graminis
KEGG pathway pgp00780
Organism: Paraburkholderia graminis (Prokaryotes > Bacteria > Betaproteobacteria > Paraburkholderia)
Genes are placed on KEGG's reference pathway by orthology. The organism may not use every step.
Class: Metabolism > Metabolism of cofactors and vitamins

Biotin biosynthesis, pimeloyl-ACP/CoA => biotin (module M00123, complete in this genome)
(1) Pimeloyl-[acyl-carrier protein] => 8-Amino-7-oxononanoate. Pimeloyl-[acyl-carrier protein] + L-Alanine <=> 8-Amino-7-oxononanoate + Acyl-carrier protein + CO2 (R10124, EC 2.3.1.47). Catalysed by 8-amino-7-oxononanoate synthase: bioF (CUJ91_01240).
(2) New starting compound: Pimeloyl-CoA => 8-Amino-7-oxononanoate. Pimeloyl-CoA + L-Alanine <=> 8-Amino-7-oxononanoate + CoA + CO2 (R03210, EC 2.3.1.47). Catalysed by 8-amino-7-oxononanoate synthase: bioF.
(3) 8-Amino-7-oxononanoate => 7,8-Diaminononanoate. S-Adenosyl-L-methionine + 8-Amino-7-oxononanoate <=> S-Adenosyl-4-methylthio-2-oxobutanoate + 7,8-Diaminononanoate (R03231, EC 2.6.1.62). Catalysed by adenosylmethionine---8-amino-7-oxononanoate aminotransferase: CUJ91_01245.
(4) 7,8-Diaminononanoate => Dethiobiotin. ATP + 7,8-Diaminononanoate + CO2 <=> ADP + Orthophosphate + Dethiobiotin (R03182, EC 6.3.3.3). Catalysed by dethiobiotin synthetase: bioD (CUJ91_01235).
(5) Dethiobiotin => Biotin. Dethiobiotin + Sulfur donor + 2 S-Adenosyl-L-methionine + 2 e- + 2 H+ <=> Biotin + 2 L-Methionine + 2 5'-Deoxyadenosine (R01078, EC 2.8.1.6). Catalysed by biotin synthase: bioB (CUJ91_01230).

Pimeloyl-ACP biosynthesis, BioC-BioH pathway, malonyl-ACP => pimeloyl-ACP (module M00572, partly present)
(1) Malonyl-[acyl-carrier protein] => Malonyl-[acp] methyl ester. S-Adenosyl-L-methionine + Malonyl-[acyl-carrier protein] <=> S-Adenosyl-L-homocysteine + Malonyl-[acp] methyl ester (R09543, EC 2.1.1.197). Catalysed by malonyl-CoA O-methyltransferase: CUJ91_01695.
(2) Malonyl-[acp] methyl ester => 3-Ketoglutaryl-[acp] methyl ester. Malonyl-[acp] methyl ester + Malonyl-[acyl-carrier protein] <=> 3-Ketoglutaryl-[acp] methyl ester + CO2 + Acyl-carrier protein (R10115, EC 2.3.1.179, 2.3.1.41). Catalysed by 3-oxoacyl-[acyl-carrier-protein] synthase I: CUJ91_13645, CUJ91_13665; 3-oxoacyl-[acyl-carrier-protein] synthase II: fabF (CUJ91_12990), CUJ91_13650.
(3) 3-Ketoglutaryl-[acp] methyl ester => 3-Hydroxyglutaryl-[acp] methyl ester. 3-Ketoglutaryl-[acp] methyl ester + NADPH + H+ <=> 3-Hydroxyglutaryl-[acp] methyl ester + NADP+ (R10116, EC 1.1.1.100). Catalysed by 3-oxoacyl-[acyl-carrier protein] reductase: fabG (CUJ91_04370), CUJ91_05660, CUJ91_06400, CUJ91_09210, CUJ91_09885, CUJ91_10940, fabG (CUJ91_13000), CUJ91_13655, CUJ91_24455, CUJ91_28495, CUJ91_29515, CUJ91_33450.
(4) 3-Hydroxyglutaryl-[acp] methyl ester => Enoylglutaryl-[acp] methyl ester. 3-Hydroxyglutaryl-[acp] methyl ester <=> Enoylglutaryl-[acp] methyl ester + H2O (R10117, EC 4.2.1.59). Catalysed by 3-hydroxyacyl-[acyl-carrier-protein] dehydratase: fabZ (CUJ91_10200).
(5) Enoylglutaryl-[acp] methyl ester => Glutaryl-[acp] methyl ester. Enoylglutaryl-[acp] methyl ester + NADPH + H+ <=> Glutaryl-[acp] methyl ester + NADP+ (R10118, EC 1.3.1.10). Catalysed by enoyl-[acyl-carrier protein] reductase I: CUJ91_25270.
(6) Glutaryl-[acp] methyl ester => 3-Ketopimeloyl-[acp] methyl ester. Glutaryl-[acp] methyl ester + Malonyl-[acyl-carrier protein] <=> 3-Ketopimeloyl-[acp] methyl ester + CO2 + Acyl-carrier protein (R10119, EC 2.3.1.179, 2.3.1.41). Catalysed by 3-oxoacyl-[acyl-carrier-protein] synthase I: CUJ91_13645, CUJ91_13665; 3-oxoacyl-[acyl-carrier-protein] synthase II: fabF, CUJ91_13650.
(7) 3-Ketopimeloyl-[acp] methyl ester => 3-Hydroxypimeloyl-[acp] methyl ester. 3-Ketopimeloyl-[acp] methyl ester + NADPH + H+ <=> 3-Hydroxypimeloyl-[acp] methyl ester + NADP+ (R10120, EC 1.1.1.100). Catalysed by 3-oxoacyl-[acyl-carrier protein] reductase: fabG, CUJ91_05660, CUJ91_06400, CUJ91_09210, CUJ91_09885, CUJ91_10940, CUJ91_13655, CUJ91_24455, CUJ91_28495, CUJ91_29515, CUJ91_33450.
(8) 3-Hydroxypimeloyl-[acp] methyl ester => Enoylpimeloyl-[acp] methyl ester. 3-Hydroxypimeloyl-[acp] methyl ester <=> Enoylpimeloyl-[acp] methyl ester + H2O (R10121, EC 4.2.1.59). Catalysed by 3-hydroxyacyl-[acyl-carrier-protein] dehydratase: fabZ.
(9) Enoylpimeloyl-[acp] methyl ester => Pimeloyl-[acyl-carrier protein] methyl ester. Enoylpimeloyl-[acp] methyl ester + NADPH + H+ <=> Pimeloyl-[acyl-carrier protein] methyl ester + NADP+ (R10122, EC 1.3.1.10). Catalysed by enoyl-[acyl-carrier protein] reductase I: CUJ91_25270.
(10) Pimeloyl-[acyl-carrier protein] methyl ester => Pimeloyl-[acyl-carrier protein]. Reaction R09725. No gene is listed for this step.

Further reactions
* 8-Amino-7-(carboxyamino)nonanoate => Dethiobiotin. 8-Amino-7-(carboxyamino)nonanoate + ATP <=> Dethiobiotin + ADP + Orthophosphate (R12934, EC 6.3.3.3). Catalysed by dethiobiotin synthetase: bioD.
* Biotin => Biotinyl-5'-AMP. ATP + Biotin <=> Diphosphate + Biotinyl-5'-AMP (R01074, EC 6.3.4.15). Catalysed by BirA family transcriptional regulator, biotin operon repressor / biotin---[acetyl-CoA-carboxylase] ligase: CUJ91_01435.
* Biotinyl-5'-AMP => Holo-[carboxylase]. Biotinyl-5'-AMP + Apo-[carboxylase] <=> AMP + Holo-[carboxylase] (R05145, EC 6.3.4.15). Catalysed by BirA family transcriptional regulator, biotin operon repressor / biotin---[acetyl-CoA-carboxylase] ligase: CUJ91_01435.

Modules complete in this genome
* Biotin biosynthesis, pimeloyl-ACP/CoA => biotin (M00123)
